One subsystem of EMBL GEMs Rathayibacter toxicus WAC3373, a genome-scale metabolic model of Rathayibacter toxicus WAC3373: 3 reactions and 4 genes.
The model file names no subsystems; reactions are grouped by the subsystem or pathway that their identifiers have in BiGG, VMH, KEGG or MetaCyc, so a group may be only a fragment of its pathway.

1. Pyruvate carboxylase, EC 6.4.1.1
   ATP + Bicarbonate + Pyruvate -> ADP + H+ + Oxaloacetate + Phosphate  (cytosol)
   Genes: dut [WP_042734068_1]

2. Pyruvate dehydrogenase (dihydrolipoamide dehydrogenase) reversible, EC 1.8.1.4
   NAD+ + Dihydrolipoamide -> H+ + NADH + Lipoamide  (cytosol)
   Genes: lpdA [WP_027692835_1] or (AYW78_RS02610 [WP_027691756_1] and AYW78_RS07975 [WP_042733926_1])

3. Oxoglutarate dehydrogenase (lipoamide), EC 1.2.4.2
   2-Oxoglutarate + H+ + Lipoamide <-> CO2 + S Succinyldihydrolipoamide  (cytosol)

Subsystem: TCA cycle